Base excision repair - Oryza brachyantha (malo sina)
KEGG pathway obr03410
Organism: Oryza brachyantha (malo sina) (Eukaryotes > Plants > Monocots > Grass family)
Projected from a reference pathway through KEGG orthologs, so not all of it need apply to this organism.
Class: Genetic Information Processing > Replication and repair

Base excision repair (BER) is the predominant DNA damage repair pathway for the processing of small base lesions, derived from oxidation and alkylation damages. BER is normally defined as DNA repair initiated by lesion-specific DNA glycosylases and completed by either of the two sub-pathways: short-patch BER where only one nucleotide is replaced and long-patch BER where 2-13 nucleotides are replaced. Each sub-pathway of BER relies on the formation of protein complexes that assemble at the site of the DNA lesion and facilitate repair in a coordinated fashion. This process of complex formation appears to provide an increase in specificity and efficiency to the BER pathway, thereby facilitating the maintenance of genome integrity by preventing the accumulation of highly toxic repair intermediates.

[Genes]
* 102700561: DNA ligase 1 [K10747; EC 6.5.1.1, 6.5.1.6, 6.5.1.7]
* 102701013: DNA polymerase delta subunit 4-like [K03505]
* 102701446: uracil-DNA glycosylase, mitochondrial [K03648; EC 3.2.2.27]
* 102701551: DNA-repair protein XRCC1 [K10803]
* 102701823: DNA-3-methyladenine glycosylase 1-like [K01247; EC 3.2.2.21]
* 102702420: DNA polymerase delta catalytic subunit [K02327; EC 2.7.7.7]
* 102703206: replication factor C subunit 4 [K10755]
* 102703468: DNA polymerase delta small subunit isoform X2 [K02328]
* 102704056: DNA polymerase I A, chloroplastic [K02335; EC 2.7.7.7]
* 102704556: replication factor C subunit 3-like isoform X3 [K10756]
* 102704748: endonuclease III homolog 1, chloroplastic-like isoform X2 [K10773; EC 3.2.2.-, 4.2.99.18]
* 102704757: uncharacterized protein LOC102704757 isoform X1 [K03504]
* 102704895: DNA polymerase lambda [K03512; EC 2.7.7.7, 4.2.99.-]
* 102705386: polynucleotide 3'-phosphatase ZDP [K08073; EC 3.1.3.32, 2.7.1.78]
* 102705439: putative DNA glycosylase At3g47830 [K10773; EC 3.2.2.-, 4.2.99.18]
* 102705651: DNA polymerase I A, chloroplastic [K02335; EC 2.7.7.7]
* 102706357: replication factor C subunit 3 [K10756]
* 102706724: proliferating cell nuclear antigen [K04802]
* 102707286: protein ADP-ribosyltransferase PARP3 [K10798; EC 2.4.2.-]
* 102707701: DNA polymerase epsilon subunit B [K02325; EC 2.7.7.7]
* 102708088: uncharacterized protein LOC102708088 [K01246; EC 3.2.2.20]
* 102709232: adenine DNA glycosylase [K03575; EC 3.2.2.31]
* 102709448: poly(ADP-ribose) glycohydrolase 1-like [K07759; EC 3.2.1.143]
* 102709508: uncharacterized protein LOC102709508 [K01246; EC 3.2.2.20]
* 102709720: transcription factor bHLH140 [K10863; EC 3.6.1.70, 3.6.1.71, 3.6.1.72]
* 102709936: formamidopyrimidine-DNA glycosylase-like [K10563; EC 3.2.2.23, 4.2.99.18]
* 102709945: tyrosyl-DNA phosphodiesterase 1 isoform X1 [K10862; EC 3.1.4.-]
* 102711203: LOW QUALITY PROTEIN: DNA-(apurinic or apyrimidinic site) endonuclease, chloroplastic-like [K01142; EC 3.1.11.2]
* 102712469: uncharacterized protein LOC102712469 [K03505]
* 102713085: DNA-3-methyladenine glycosylase 1-like [K01247; EC 3.2.2.21]
* 102713209: uncharacterized protein LOC102713209 [K10801; EC 3.2.2.-]
* 102713752: poly [ADP-ribose] polymerase 1 isoform X1 [K24070; EC 2.4.2.30]
* 102714229: poly [ADP-ribose] polymerase 2-A isoform X1 [K10798, K28005; EC 2.4.2.-, 2.4.2.30]
* 102714742: flap endonuclease 1-A [K04799; EC 3.1.-.-]
* 102715168: DNA-(apurinic or apyrimidinic site) endonuclease, chloroplastic-like [K01142; EC 3.1.11.2]
* 102715488: uncharacterized protein LOC102715488 [K01246; EC 3.2.2.20]
* 102716586: replication factor C subunit 5 [K10756]
* 102717740: DNA polymerase epsilon subunit 3-like [K02326; EC 2.7.7.7]
* 102718525: LOW QUALITY PROTEIN: DNA-3-methyladenine glycosylase [K03652; EC 3.2.2.21]
* 102719067: replication factor C subunit 2 isoform X1 [K10755]
* 102719138: DNA-3-methyladenine glycosylase isoform X2 [K01246; EC 3.2.2.20]
* 102719320: uncharacterized protein LOC102719320 [K03505]
* 102719560: N-glycosylase/DNA lyase OGG1 [K03660; EC 3.2.2.-, 4.2.99.18]
* 102721539: flap endonuclease 1-B isoform X1 [K04799; EC 3.1.-.-]
* 102722465: DNA polymerase epsilon catalytic subunit A [K02324; EC 2.7.7.7]
* 102722999: replication factor C subunit 1 isoform X1 [K10754]
